Propanoate metabolism - Streptomyces auratus
KEGG pathway sauh00640
Organism: Streptomyces auratus (Prokaryotes > Bacteria > Actinomycetota > Streptomyces)
Derived from the reference map by orthology, which does not show that the pathway is active here.
Class: Metabolism > Carbohydrate metabolism

[Propanoyl-CoA metabolism, propanoyl-CoA => succinyl-CoA (module M00741, complete in this genome)]
Step 1: Propanoyl-CoA => (S)-Methylmalonyl-CoA. ATP + Propanoyl-CoA + HCO3- <=> ADP + Orthophosphate + (S)-Methylmalonyl-CoA (R01859, EC 6.4.1.3). Catalysed by acetyl-CoA/propionyl-CoA/long-chain acyl-CoA carboxylase, biotin carboxylase, biotin carboxyl carrier protein: SU9_021775; propionyl-CoA/long-chain acyl-CoA carboxylase carboxyl transferase subunit: SU9_021810; acyl-CoA carboxylase epsilon subunit: SU9_021805.
Step 2: (S)-Methylmalonyl-CoA <=> (R)-Methylmalonyl-CoA. (R)-Methylmalonyl-CoA <=> (S)-Methylmalonyl-CoA (R02765, EC 5.1.99.1). Catalysed by methylmalonyl-CoA/ethylmalonyl-CoA epimerase: mce (SU9_024140).
Step 3: (R)-Methylmalonyl-CoA <=> Succinyl-CoA (R00833, EC 5.4.99.2). Catalysed by methylmalonyl-CoA mutase: scpA (SU9_029100), SU9_029105; methylmalonyl-CoA mutase, N-terminal domain: SU9_021435.

[Further reactions]
  Propenoyl-CoA <=> 3-Hydroxypropionyl-CoA. 3-Hydroxypropionyl-CoA <=> Propenoyl-CoA + H2O (R03045, EC 4.2.1.17). Catalysed by enoyl-CoA hydratase: SU9_024425; 3-hydroxyacyl-CoA dehydrogenase / enoyl-CoA hydratase / 3-hydroxybutyryl-CoA epimerase: SU9_029255.
  3-Oxopropanoate => Acetyl-CoA. 3-Oxopropanoate + CoA + NAD+ <=> Acetyl-CoA + CO2 + NADH + H+ (R00705, EC 1.2.1.18, 1.2.1.27). Catalysed by malonate-semialdehyde dehydrogenase (acetylating) / methylmalonate-semialdehyde dehydrogenase: SU9_011595.
  3-Oxopropanoate => Acetyl-CoA. 3-Oxopropanoate + CoA + NADP+ <=> Acetyl-CoA + CO2 + NADPH + H+ (R00706, EC 1.2.1.18). Catalysed by malonate-semialdehyde dehydrogenase (acetylating) / methylmalonate-semialdehyde dehydrogenase: SU9_011595.
  (Z)-But-2-ene-1,2,3-tricarboxylate <=> (2S,3R)-3-Hydroxybutane-1,2,3-tricarboxylate. (2S,3R)-3-Hydroxybutane-1,2,3-tricarboxylate <=> (Z)-But-2-ene-1,2,3-tricarboxylate + H2O (R04425, EC 4.2.1.99). Catalysed by aconitate hydratase A / 2-methylisocitrate dehydratase: acnA (SU9_027145).
  Propanoyl-CoA <=> Propionyladenylate. Propionyladenylate + CoA <=> AMP + Propanoyl-CoA (R00926, EC 6.2.1.1, 6.2.1.17). Catalysed by acetyl-CoA synthetase: acs (SU9_018590); propionyl-CoA synthetase: SU9_026575.
  Propionyladenylate <=> Propanoate. ATP + Propanoate <=> Diphosphate + Propionyladenylate (R01354, EC 6.2.1.1, 6.2.1.17). Catalysed by acetyl-CoA synthetase: acs; propionyl-CoA synthetase: SU9_026575.
  Propanoate <=> Propanoyl-CoA. ATP + Propanoate + CoA <=> ADP + Orthophosphate + Propanoyl-CoA (R00920, EC 6.2.1.13). Catalysed by acetate---CoA ligase (ADP-forming): SU9_014390.
  Propanoyl phosphate <=> Propanoyl-CoA. Propanoyl-CoA + Orthophosphate <=> Propanoyl phosphate + CoA (R00921, EC 2.3.1.8). Catalysed by phosphate acetyltransferase: pta (SU9_024300).
  Thiamin diphosphate + 2-Oxobutanoate => 2-(alpha-Hydroxypropyl)thiamine diphosphate. 2-Oxobutanoate + Thiamin diphosphate <=> 2-(alpha-Hydroxypropyl)thiamine diphosphate + CO2 (R10996, EC 1.2.4.4). Catalysed by 2-oxoisovalerate dehydrogenase E1 component subunit alpha: pdhA (SU9_016855), pdhA (SU9_016925); 2-oxoisovalerate dehydrogenase E1 component subunit beta: SU9_016850, SU9_016920.
  2-(alpha-Hydroxypropyl)thiamine diphosphate + Enzyme N6-(lipoyl)lysine <=> Enzyme N6-(S-propyldihydrolipoyl)lysine + Thiamin diphosphate (R10997, EC 1.2.4.4). Catalysed by 2-oxoisovalerate dehydrogenase E1 component subunit alpha: pdhA; 2-oxoisovalerate dehydrogenase E1 component subunit beta: SU9_016850, SU9_016920.
  Enzyme N6-(S-propyldihydrolipoyl)lysine => Enzyme N6-(dihydrolipoyl)lysine + Propanoyl-CoA. Propanoyl-CoA + Enzyme N6-(dihydrolipoyl)lysine <=> CoA + Enzyme N6-(S-propyldihydrolipoyl)lysine (R10998, EC 2.3.1.168). Catalysed by 2-oxoisovalerate dehydrogenase E2 component (dihydrolipoyl transacylase): SU9_016845, SU9_016915.
  Enzyme N6-(dihydrolipoyl)lysine => Enzyme N6-(lipoyl)lysine. Enzyme N6-(dihydrolipoyl)lysine + NAD+ <=> Enzyme N6-(lipoyl)lysine + NADH + H+ (R07618, EC 1.8.1.4). Catalysed by dihydrolipoyl dehydrogenase: lpdA (SU9_008780).
  Propanoate <=> Propanoyl phosphate. ATP + Propanoate <=> ADP + Propanoyl phosphate (R01353, EC 2.7.2.1). Catalysed by acetate kinase: SU9_024295.
  beta-Alanine <=> 3-Oxopropanoate. beta-Alanine + 2-Oxoglutarate <=> 3-Oxopropanoate + L-Glutamate (R00908, EC 2.6.1.19). Catalysed by 4-aminobutyrate aminotransferase: SU9_028595; 4-aminobutyrate aminotransferase / (S)-3-amino-2-methylpropionate transaminase / 5-aminovalerate transaminase: gabT (SU9_025515).
  Acetyl-CoA => Malonyl-CoA. ATP + Acetyl-CoA + HCO3- <=> ADP + Orthophosphate + Malonyl-CoA (R00742, EC 6.4.1.2). Catalysed by acetyl-CoA/propionyl-CoA/long-chain acyl-CoA carboxylase, biotin carboxylase, biotin carboxyl carrier protein: SU9_021775.
  (S)-Methylmalonate semialdehyde => Propanoyl-CoA. (S)-Methylmalonate semialdehyde + CoA + NAD+ <=> Propanoyl-CoA + CO2 + NADH + H+ (R00935, EC 1.2.1.27). Catalysed by malonate-semialdehyde dehydrogenase (acetylating) / methylmalonate-semialdehyde dehydrogenase: SU9_011595.
  Succinate <=> Succinyl-CoA. ATP + Succinate + CoA <=> ADP + Orthophosphate + Succinyl-CoA (R00405, EC 6.2.1.5). Catalysed by succinyl-CoA synthetase alpha subunit: sucD (SU9_020780); succinyl-CoA synthetase beta subunit: sucC (SU9_020775).

[Modules complete in this genome]
  Propanoyl-CoA metabolism, propanoyl-CoA => succinyl-CoA (M00741)
